Photosynthesis > photophosphorylation > photosystem II > repair and reassembly cycle > assembly factor (LQY1)
Gossypium hirsutum, MapMan bin assignment (PLAZA 5.0)

Identifier: 1.1.1.4.9
Parent bin: Photosynthesis > photophosphorylation > photosystem II > repair and reassembly cycle

Genes assigned to this bin (2):
- Gohir.D06G000600
- Gohir.A06G004800
